Organism: Solanum tuberosum
Source: MapMan bin assignment (PLAZA 5.0)

Mitochondrial dicarboxylate transporter (1):
LOC102593041

ATP-dependent lyase heterodimer (7):
- LOC102579671 (ATP-citrate synthase beta chain protein 2-like)
- LOC102584948 (ATP-citrate synthase beta chain protein 2)
- LOC102585745 (ATP-citrate synthase alpha chain protein 2-like)
- LOC102588828 (ATP-citrate synthase alpha chain protein 2)
- LOC102595393 (ATP-citrate synthase alpha chain protein 2)
- PGSC0003DMG400027212
- PGSC0003DMG400029179

Cytosolic NAD-dependent malate dehydrogenase (2):
LOC102585937, PGSC0003DMG400017170

Cytosolic NADP-dependent malic enzyme (5):
LOC102578500, LOC102580952, LOC102589524, LOC102598765, LOC102603300

MPC pyruvate carrier complex (4):
LOC102580634, LOC102593022, LOC102600447, LOC102602398

MapMan bin: Lipid metabolism > fatty acid biosynthesis > citrate shuttle
Identifier: 5.1.1
Parent bin: Lipid metabolism > fatty acid biosynthesis
Child terms with annotated genes: Lipid metabolism > fatty acid biosynthesis > citrate shuttle > mitochondrial dicarboxylate transporter (1); Lipid metabolism > fatty acid biosynthesis > citrate shuttle > ATP-dependent citrate lyase heterodimer (7); Lipid metabolism > fatty acid biosynthesis > citrate shuttle > cytosolic NAD-dependent malate dehydrogenase (2); Lipid metabolism > fatty acid biosynthesis > citrate shuttle > cytosolic NADP-dependent malic enzyme (5); Lipid metabolism > fatty acid biosynthesis > citrate shuttle > MPC pyruvate carrier complex (4)
